Glyoxylate and dicarboxylate metabolism in Bacteroides ovatus ERR1203959
Subsystem of AGORA2 Bacteroides ovatus ERR1203959, a genome-scale metabolic model of Bacteroides ovatus ERR1203959, version 2.01. It holds 4 reactions and 4 genes.

reaction | equation | compartment | EC | gene rule | PMID
Glycolate dehydrogenase (NAD) | glyoxylate + H+ + NADH => glycolate + NAD+ | cytosol | 1.1.1.26 | ERR1203959.contigs.RAST.CDS.1899 and ERR1203959.contigs.RAST.CDS.1899 | -
Glycolate Dehydrogenase (NADP) | glyoxylate + H+ + NADPH => glycolate + NADP+ | cytosol | 1.1.1.79 | ERR1203959.contigs.RAST.CDS.1899 and ERR1203959.contigs.RAST.CDS.1899 | -
lacaldehyde reductase (S-propane-1,2-diol forming) | H+ + (S)-lactaldehyde + NADH <=> (S)-propane-1,2-diol + NAD+ | cytosol | 1.1.1.77 | ERR1203959.contigs.RAST.CDS.2984 | -
Phosphoglycolate Phosphatase | 2-phosphonatoglycolate(3-) + H2O => glycolate + phosphate | cytosol | 3.1.3.18 | ERR1203959.contigs.RAST.CDS.2592 or ERR1203959.contigs.RAST.CDS.2667 | -

Genes: ERR1203959.contigs.RAST.CDS.1899, ERR1203959.contigs.RAST.CDS.2984, ERR1203959.contigs.RAST.CDS.2592, ERR1203959.contigs.RAST.CDS.2667